Organism: Mycobacterium gastri. Proteins placed by automatic annotation (unreviewed entries).

Other members. Genes: AWC07_23535 (A0A1X1VYR1)

Pathway: protein glycosylation (protein modification) in Mycobacterium gastri.
